Pentose phosphate pathway in Steinernema glaseri

Class: Carbohydrate degradation. Proteins placed by automatic annotation (unreviewed entries).

Sub-pathway: D-ribose 5-phosphate from D-ribulose 5-phosphate (non-oxidative stage)
Step 1 of 1: ribose-5-phosphate isomerase (EC 5.3.1.6). Genes: A0A1I7YSM1, A0A1I7YSM3
  aldehydo-D-ribose 5-phosphate = D-ribulose 5-phosphate [RHEA:14657]

Sub-pathway: D-glyceraldehyde 3-phosphate and beta-D-fructose 6-phosphate from D-ribose 5-phosphate and D-xylulose 5-phosphate (non-oxidative stage)
Step 2 of 3: transaldolase (EC 2.2.1.2). Genes: A0A1I7Y0I6, A0A1I7ZHX4
  D-sedoheptulose 7-phosphate + D-glyceraldehyde 3-phosphate = D-erythrose 4-phosphate + beta-D-fructose 6-phosphate [RHEA:17053]

Sub-pathway: D-ribulose 5-phosphate from D-glucose 6-phosphate (oxidative stage)
Step 1 of 3: glucose-6-phosphate dehydrogenase (NADP(+)) (EC 1.1.1.49); glucose-6-phosphate dehydrogenase [NAD(P)(+)] (EC 1.1.1.363). Genes: A0A1I7YKZ3, A0A1I8AC65
  D-glucose 6-phosphate + NADP(+) = 6-phospho-D-glucono-1,5-lactone + NADPH + H(+) [RHEA:15841]
Step 2 of 3: 6-phosphogluconolactonase (EC 3.1.1.31). Genes: A0A1I7YMX1
  6-phospho-D-glucono-1,5-lactone + H2O = 6-phospho-D-gluconate + H(+) [RHEA:12556]
Step 3 of 3: phosphogluconate dehydrogenase (NADP(+)-dependent, decarboxylating) (EC 1.1.1.44). Genes: A0A1I7Y6D5
  6-phospho-D-gluconate + NADP(+) = D-ribulose 5-phosphate + CO2 + NADPH [RHEA:10116]

Not placed at a step:
Other members. Genes: A0A1I7Y269
